Exchange and demand reactions in Desulfobacterium vacuolatum DSM 3385
Subsystem of EMBL GEMs Desulfobacterium vacuolatum DSM 3385, a genome-scale metabolic model of Desulfobacterium vacuolatum DSM 3385. It holds 154 reactions.

Boundary reactions, extracellular space, both ways: (S)-Propane-1,2-diol; H2O; Meso-2,6-Diaminoheptanedioate; 2-Dehydro-D-gluconate; H+; 2-Phosphoglycolate; L-Leucine; 3-Methylbutanoic acid; 3-Oxoadipate; L-alanine-D-glutamate-meso-2,6-diaminoheptanedioate; L-Alanine; Chloride; 5-Dehydro-D-gluconate; Acetaldehyde; N-Acetyl-D-galactosamine 1-phosphate; N-Acetyl-D-glucosamine 1-phosphate; Acetate; Choline; Phosphate; Adenosine; Inosine; Ammonium; 2-Oxoglutarate; L-Malate; L-Asparagine; D-Alanine; L-Glutamine; Glycine; L-Threonine; L-Arginine; AMP; Cys-Gly; D Arabinose; Fe3+; L-Lysine; L-Aspartate; Arsenite; Arsenate; Potassium; L-Proline; Methanol; R R 2 3 Butanediol; Butyrate (n-C4:0); Benzoate; Calcium; Catechol; Choline sulfate; Citrate; Magnesium; Mn2+; Co2+; Zinc; Succinate; Formate; Oxalate; CMP; CO2; Cu2+; O2; L-Glutamate; Cytidine; Diacetyl; Deoxyadenosine; DAMP; Decanoate (n-C10:0); DCMP; Deoxycytidine; DGMP; Deoxyguanosine; DIMP; D-Serine; DTMP; DUMP; Deoxyuridine; D-Galacturonate; Ethanol; H2; Fe2+; Enterochelin; Fe-enterobactin; D-Fructose; Fumarate; D-Glucose 1-phosphate; Sn-Glycero-3-phosphocholine; Sn-Glycero-3-phospho-1-inositol; Glycerophosphoserine; Alpha-D-Galactose 1-phosphate; D-Glucuronate 1-phosphate; D-Glucuronate; Glycerol 3-phosphate; Glycine betaine; Glycogen; Glycerol; 4-Amino-4-deoxy-L-arabinose modified core oligosaccharide lipid A (G. metallireducens, variant 2); GMP; Guanine; Hydrogen sulfide; 4-Hydroxyphenylacetate; Hypoxanthine; Hexanoate (n-C6:0); Isobutyrate; Isocitrate; Indole 3 acetaldehyde; L-Isoleucine; IMP; KDO(2)-lipid IV(A); KDO(2)-lipid (A); L-Methionine; Molybdate; Undecaprenyl diphosphate; Nitrous oxide; Nicotinate; Nitrite; Nitrate; Nitric oxide; Uridine; Undecaprenyl diphosphate galactose-rhamnose-mannose-abequose-acetyl; Octanoate (n-C8:0); Phenylacetic acid; Phthiocerol dimycocerosate A (Mtb); Propionate (n-C3:0); 1-Propanol; L-Prolinylglycine; Putrescine; Pyruvate; UDPglucose; Sulfate; L-Valine; Ribitol; Spermidine; UDPgalactose; Salmochelin-S4-Fe-III; Salmochelin-S4; D-Sorbitol; Sulfite; Sulfur; Thymidine; Toluene; UDP-N-acetyl-D-glucosamine; Undecaprenyl phosphate; UDP-N-acetyl-D-galactosamine; UDP-D-glucuronate; Uracil; Xanthine; Xanthosine 5'-phosphate; Xanthosine.
Boundary reactions, cytosol, leaves the system: 2-Octaprenyl-6-hydroxyphenol; P-Cresol; 4-Hydroxy-benzyl alcohol; 5'-deoxyribose; Bis-molybdopterin guanine dinucleotide; Heme O; Lipoate (protein bound); Siroheme.